Pathway: Lipopolysaccharide biosynthesis - Tateyamaria sp. SN3-11
KEGG pathway tate00540
Organism: Tateyamaria sp. SN3-11 (Prokaryotes > Bacteria > Alphaproteobacteria > Tateyamaria)
Projected from a reference pathway through KEGG orthologs, so not all of it need apply to this organism.
Only part of this genome's gene assignments is listed here.
Class: Metabolism > Glycan biosynthesis and metabolism

[Reactions]
UDP-N-acetyl-alpha-D-glucosamine => UDP-3-O-(3-hydroxytetradecanoyl)-N-acetylglucosamine. (3R)-3-Hydroxytetradecanoyl-[acyl-carrier protein] + UDP-N-acetyl-alpha-D-glucosamine <=> Acyl-carrier protein + UDP-3-O-(3-hydroxytetradecanoyl)-N-acetylglucosamine (R04567, EC 2.3.1.129). Catalysed by UDP-N-acetylglucosamine acyltransferase: lpxA (ACMHLQ_23570).
UDP-3-O-(3-hydroxytetradecanoyl)-N-acetylglucosamine => UDP-3-O-(3-hydroxytetradecanoyl)-D-glucosamine. UDP-3-O-(3-hydroxytetradecanoyl)-N-acetylglucosamine + H2O <=> UDP-3-O-(3-hydroxytetradecanoyl)-D-glucosamine + Acetate (R04587, EC 3.5.1.108). Catalysed by UDP-3-O-[3-hydroxymyristoyl] N-acetylglucosamine deacetylase: lpxC (ACMHLQ_20375).
Lipid A disaccharide => 2,3,2'3'-Tetrakis(3-hydroxytetradecanoyl)-D-glucosaminyl-1,6-beta-D-glucosamine 1,4'-bisphosphate. ATP + Lipid A disaccharide <=> ADP + 2,3,2'3'-Tetrakis(3-hydroxytetradecanoyl)-D-glucosaminyl-1,6-beta-D-glucosamine 1,4'-bisphosphate (R04657, EC 2.7.1.130). Catalysed by tetraacyldisaccharide 4'-kinase: lpxK (ACMHLQ_13680).
